Organism: Tarenaya hassleriana
Source: MapMan bin assignment (PLAZA 5.0)

Genes assigned to this bin (15):
THA.LOC104798418, THA.LOC104798419, THA.LOC104800800, THA.LOC104802961, THA.LOC104802997, THA.LOC104803081, THA.LOC104806151, THA.LOC104812732, THA.LOC104814316, THA.LOC104816086, THA.LOC104816874, THA.LOC104817189, THA.LOC104826223, THA.LOC104827395, THA.LOC104827682

MapMan bin: Lipid metabolism > lipid degradation > phospholipase activities > phospholipase A1 activities > phospholipase A1 (PC-PLA1)
Identifier: 5.7.2.1.1
Parent bin: Lipid metabolism > lipid degradation > phospholipase activities > phospholipase A1 activities
